Target: Arl8b
Organism: Mus musculus (translated from human by orthology)
Evidence: text mining, prediction, high-throughput screens or automatic expansion of pathway diagrams; not curated as such by hand
Identifier: Q9CQW2
Protein name: ADP-ribosylation factor-like protein 8B

Text-mined or predicted regulation:
- Transcription factors without a cited paper, each regulates transcription of Arl8b: Cebpa, E2f1, E2f4, Ets1, Fos, Foxa1, Gata2, Gata3, Hnf4a, Mitf, Tal1, Tfap2c, Znf263 [PAZAR, DoRothEA confidence D]; Ctcf [ARACNe-GTEx, ENCODE-proximal, HOCOMOCO, JASPAR, PAZAR, DoRothEA confidence B]; Stat1 [ARACNe-GTEx, PAZAR, DoRothEA confidence D]